MapMan bin: Protein translocation > nucleus
Species: Pisum sativum
Database: MapMan bin assignment (PLAZA 5.0)
Identifier: 23.5
Parent bin: Protein translocation
Child terms with annotated genes: Protein translocation > nucleus > nucleocytoplasmic transport (104)

Protein translocation > nucleus > nucleocytoplasmic transport (104):
Psat5g209640, Psat1g218040, Psat5g217640, Psat1g124400, Psat0s3411g0160, Psat3g014560, Psat5g301400, Psat7g077320, Psat7g071840, Psat5g148720, Psat1g191760, Psat7g052680, Psat3g188480, Psat3g158120, Psat0s4766g0040, Psat6g176840, Psat6g060120, Psat6g086560, Psat2g176440, Psat5g097360, Psat5g027440, Psat4g162200, Psat6g152400, Psat0s4722g0080, Psat0s1629g0160,
Psat6g070240, Psat3g012640, Psat3g125960, Psat2g003960, Psat5g094800, Psat5g059800, Psat1g024680, Psat0s251g0040, Psat0s251g0080, Psat2g005000, Psat0s171g0040, Psat0s1629g0200, Psat6g171360, Psat7g253000, Psat6g038280, Psat5g189840, Psat1g160480, Psat0s2521g0080, Psat3g000040, Psat5g189920, Psat0s904g0160, Psat7g196840, Psat6g049400, Psat6g052800, Psat2g188160,
Psat5g216320, Psat6g056200, Psat2g110360, Psat3g006480, Psat4g054720, Psat5g027480, Psat4g023080, Psat7g052520, Psat3g065360, Psat4g171400, Psat0s439g0040, Psat0s4196g0080, Psat2g164160, Psat0ss1196g0600, Psat5g059720, Psat5g001960, Psat3g008440, Psat7g052040, Psat7g169960, Psat3g088560, Psat3g062040, Psat6g243680, Psat6g190120, Psat1g158160, Psat5g067160,
Psat5g297080, Psat0s13g0320, Psat6g086480, Psat7g007960, Psat4g166880, Psat6g232040, Psat7g171680, Psat0s2371g0040, Psat6g209800, Psat6g065800, Psat3g009720, Psat5g059840, Psat2g043480, Psat0ss9382g0120, Psat5g128120, Psat7g138160, Psat3g036640, Psat4g156360, Psat5g075760, Psat6g073960, Psat4g010160, Psat6g243600, Psat1g054400, Psat0s1783g0040, Psat4g064240,
Psat1g221240, Psat3g082320, Psat0s4626g0080, Psat6g086600
